AGORA2 Lactobacillus murinus ERR2221126: Glycine, serine, alanine, and threonine metabolism
Organism: Lactobacillus murinus ERR2221126
8 reactions and 7 genes.
Reactions are grouped by the subsystem they have in other AGORA2 strains.

1. aspartate kinase, irreversible (ASPKi)
   L-aspartate + ATP -> 4-Phospho-L-aspartate + ADP  (cytoplasm)
   Genes: ERR2221126.contigs.RAST.CDS.327

2. aspartate-semialdehyde dehydrogenase (ASAD), EC 1.2.1.11
   L-Aspartate 4-semialdehyde + Nicotinamide adenine dinucleotide phosphate + hydrogenphosphate <-> 4-Phospho-L-aspartate + proton + Nicotinamide adenine dinucleotide phosphate - reduced  (cytoplasm)
   Genes: ERR2221126.contigs.RAST.CDS.188
   MetaNetX MNXR832

3. Glycine Hydroxymethyltransferase, Reversible (GHMT2r), EC 2.1.2.1
   L-serine + 5,6,7,8-Tetrahydrofolate <-> Glycine + Water + 5,10-Methylenetetrahydrofolate  (cytoplasm)
   Genes: ERR2221126.contigs.RAST.CDS.1156
   Rhea 15484; KEGG R00945; MetaNetX MNXR100142

4. homoserine dehydrogenase (NADH) (HSDx), EC 1.1.1.3
   L-homoserine + Nicotinamide adenine dinucleotide <-> L-Aspartate 4-semialdehyde + proton + Nicotinamide adenine dinucleotide - reduced  (cytoplasm)
   Genes: ERR2221126.contigs.RAST.CDS.325
   MetaNetX MNXR3044

5. homoserine dehydrogenase (NADPH) (HSDy), EC 1.1.1.3
   L-homoserine + Nicotinamide adenine dinucleotide phosphate <-> L-Aspartate 4-semialdehyde + proton + Nicotinamide adenine dinucleotide phosphate - reduced  (cytoplasm)
   Genes: ERR2221126.contigs.RAST.CDS.325
   MetaNetX MNXR3045

6. homoserine kinase (HSK), EC 2.7.1.39
   ATP + L-homoserine -> ADP + proton + O-phosphonato-L-homoserine(2-)  (cytoplasm)
   Genes: ERR2221126.contigs.RAST.CDS.324
   Rhea 13988; KEGG R01771; MetaNetX MNXR100737

7. Threonine Synthase (THRS), EC 4.2.3.1
   Water + O-phosphonato-L-homoserine(2-) -> hydrogenphosphate + L-threonine  (cytoplasm)
   Genes: ERR2221126.contigs.RAST.CDS.326
   KEGG R01466; MetaNetX MNXR104846

8. Phosphoserine Transaminase (PSERT), EC 2.6.1.52
   3-phosphonatooxypyruvate(3-) + L-glutamate -> 2-Oxoglutarate + O-Phospho-L-serine  (cytoplasm)
   Genes: ERR2221126.contigs.RAST.CDS.940
   Rhea 14332; KEGG R04173; MetaNetX MNXR103225

Genes: ERR2221126.contigs.RAST.CDS.188, ERR2221126.contigs.RAST.CDS.327, ERR2221126.contigs.RAST.CDS.1156, ERR2221126.contigs.RAST.CDS.325, ERR2221126.contigs.RAST.CDS.324, ERR2221126.contigs.RAST.CDS.940, ERR2221126.contigs.RAST.CDS.326